Organism: Jatrophihabitans endophyticus. Proteins placed by automatic annotation (unreviewed entries).

Sub-pathway: glycine from L-threonine
Step 1 of 2: L-threonine 3-dehydrogenase (EC 1.1.1.103). Genes: tdh (SAMN05443575_0418, A0A1M5D0Q5)
  L-threonine + NAD(+) = (2S)-2-amino-3-oxobutanoate + NADH + H(+) [RHEA:13161]
Step 2 of 2: glycine C-acetyltransferase (EC 2.3.1.29). Genes: kbl (SAMN05443575_0417, A0A1M5D0L7)
  glycine + acetyl-CoA = (2S)-2-amino-3-oxobutanoate + CoA [RHEA:20736]

Pathway: L-threonine degradation via oxydo-reductase pathway (amino-acid degradation) in Jatrophihabitans endophyticus.
